Protein glycosylation in Mycetocola zhujimingii

Class: Protein modification. Proteins placed by automatic annotation (unreviewed entries).

Other members. Genes: DF223_04315 (A0A2U1TI53)
